tetrapyrrole biosynthesis II (from glycine) in Pylaiella littoralis
Subsystem of phaeogem Pylaiella littoralis, a genome-scale metabolic model of Pylaiella littoralis. It holds 3 reactions and 6 genes.

1. 5-Aminolevulinate hydro-lyase(adding 5-aminolevulinate and (PORPHOBILSYNTH-RXN)
   2 5-aminolevulinate -> H+ + 2 H2O + porphobilinogen  (cytosol)
   Genes: (P_littoralis_Contig142_144_1) or (P_littoralis_Contig378_5_1) or (P_littoralis_Contig13_187_1) or (P_littoralis_Contig13_187_1 and P_littoralis_Contig67_67_2)

2. Porphobilinogen ammonia-lyase (polymerizing) (OHMETHYLBILANESYN-RXN)
   4 porphobilinogen + H2O -> preuroporphyrinogen + 4 ammonium  (cytosol)
   Genes: P_littoralis_Contig223_19_2

3. Hydroxymethylbilane hydro-lyase(cyclizing) (UROGENIIISYN-RXN)
   preuroporphyrinogen -> uroporphyrinogen-III + H2O  (cytosol)
   Genes: P_littoralis_Contig197_97_3